Organism: Cucumis sativus L.
Source: MapMan bin assignment (PLAZA 5.0)

Methyltransferase (1):
CsaV3_1G000930

MapMan bin: Protein homeostasis > protein repair
Identifier: 19.5
Parent bin: Protein homeostasis
Child terms with annotated genes: Protein homeostasis > protein repair > protein-L-isoaspartate methyltransferase (1)
